Organism: Anopheles quadriannulatus. Proteins placed by automatic annotation (unreviewed entries).

Member: tRNA (guanine(46)-N(7))-methyltransferase (EC 2.1.1.33). Genes: AQUA003070 (A0A182WZV4)
  guanosine(46) in tRNA + S-adenosyl-L-methionine = N(7)-methylguanosine(46) in tRNA + S-adenosyl-L-homocysteine [RHEA:42708]
Other members. Genes: AQUA006582 (A0A182X9U3)

Pathway: N(7)-methylguanine-tRNA biosynthesis (trna modification) in Anopheles quadriannulatus.
